# CTPS1
Organism: Homo sapiens
Evidence: text mining, prediction, high-throughput screens or automatic expansion of pathway diagrams; not curated as such by hand
Identifier: P17812
Protein name: CTP synthase 1

Text-mined or predicted regulation:
CDK1 (Cyclin-dependent kinase 1) acts on CTPS1 [NetworKIN; PMID 17570479]
TP53 (Cellular tumor antigen p53) regulates transcription of CTPS1 [PAZAR, DoRothEA confidence D; PMID 21394211]
Transcription factors without a cited paper, each regulates transcription of CTPS1: CEBPA [HOCOMOCO, PAZAR, DoRothEA confidence C]; CTCF, EGR1, ETS1, FOS, FOXA1, GATA2, HNF4A, MITF, STAT1, TFAP2C, ZNF263 [PAZAR, DoRothEA confidence D]; E2F4, VDR [ARACNe-GTEx, PAZAR, DoRothEA confidence D]; FOXJ2, GLYR1, ZNF318 [ReMap, DoRothEA confidence D]; GATA3 [JASPAR, PAZAR, DoRothEA confidence C]; GTF2B [ENCODE-proximal]
Phosphorylation at Ser575 by CDK1 [KEA; PMID 17570479]